Organism: Pseudomonas protegens CHA0. Proteins placed by automatic annotation (unreviewed entries).

Member: molybdopterin synthase (EC 2.8.1.12). Genes: moaE1 (PFLCHA0_c10600, A0A2C9EGS5), moaE2 (PFLCHA0_c37700, A0A2C9EPG9)
  2 [molybdopterin-synthase sulfur-carrier protein]-C-terminal-Gly-aminoethanethioate + cyclic pyranopterin phosphate + H2O = molybdopterin + 2 [molybdopterin-synthase sulfur-carrier protein]-C-terminal Gly-Gly + 2 H(+) [RHEA:26333]
Member: molybdopterin molybdotransferase (EC 2.10.1.1). Genes: moeA1 (PFLCHA0_c37650, A0A2C9EPD6), moeA2 (PFLCHA0_c42840, A0A2C9EQV4)
  adenylyl-molybdopterin + molybdate = Mo-molybdopterin + AMP + H(+) [RHEA:35047]
Member: GTP 3',8-cyclase (EC 4.1.99.22). Genes: moaA2 (PFLCHA0_c37740, A0A2C9EPK4)
  GTP + AH2 + S-adenosyl-L-methionine = (8S)-3',8-cyclo-7,8-dihydroguanosine 5'-triphosphate + 5'-deoxyadenosine + L-methionine + A + H(+) [RHEA:49576]
Member: cyclic pyranopterin monophosphate synthase (EC 4.6.1.17). Genes: moaC1 (PFLCHA0_c10580, A0A2C9EGR9), moaC2 (PFLCHA0_c37720, A0A2C9EPK3)
  (8S)-3',8-cyclo-7,8-dihydroguanosine 5'-triphosphate = cyclic pyranopterin phosphate + diphosphate [RHEA:49580]
Other members. Genes: moaB1 (PFLCHA0_c37660, A0A2C9EPD8), moaB2 (PFLCHA0_c42850, A0A2C9EQU2)

Pathway: molybdopterin biosynthesis (cofactor biosynthesis) in Pseudomonas protegens CHA0.
